Galactose metabolism in Streptococcus sinensis

Class: Carbohydrate metabolism. Proteins placed by automatic annotation (unreviewed entries).

Member: galactokinase (EC 2.7.1.6). Genes: galK (SSIN_1388, A0A0A0DGE2)
  alpha-D-galactose + ATP = alpha-D-galactose 1-phosphate + ADP + H(+) [RHEA:13553]
Member: UDP-glucose--hexose-1-phosphate uridylyltransferase (EC 2.7.7.12). Genes: galT (SSIN_1387, A0A0A0DIV4)
  alpha-D-galactose 1-phosphate + UDP-alpha-D-glucose = alpha-D-glucose 1-phosphate + UDP-alpha-D-galactose [RHEA:13989]
Member: UDP-glucose 4-epimerase (EC 5.1.3.2). Genes: SSIN_1386 (A0A0A0DDY3), SSIN_0595 (A0A0A0DHL4)
  UDP-alpha-D-glucose = UDP-alpha-D-galactose [RHEA:22168]
